Propanoate degradation in Fluoribacter dumoffii

Class: Organic acid metabolism. Proteins placed by automatic annotation (unreviewed entries).

Member: aconitate hydratase (EC 4.2.1.3); 2-methylcitrate dehydratase (EC 4.2.1.79). Genes: prpD (NCTC11370_01446, A0A377G9S9)
  citrate = D-threo-isocitrate [RHEA:10336]
  (2S,3S)-2-methylcitrate = 2-methyl-cis-aconitate + H2O [RHEA:17725]
Member: methylisocitrate lyase (EC 4.1.3.30). Genes: prpB (NCTC11370_01444, A0A377G994)
  (2S,3R)-3-hydroxybutane-1,2,3-tricarboxylate = pyruvate + succinate [RHEA:16809]
